Organism: Ceratophyllum demersum
Source: MapMan bin assignment (PLAZA 5.0)

Genes assigned to this bin (7):
CDE02G4469 CDE04G1512 CDE04G3199 CDE06G1475 CDE06G1760 CDE07G0965 CDE07G1773

MapMan bin: Cytoskeleton organisation > microtubular network > microtubule dynamics > microtubule-stabilizing factor (WDL)
Identifier: 20.1.5.2
Parent bin: Cytoskeleton organisation > microtubular network > microtubule dynamics
